A KEGG organism pathway
Organism: Collimonas arenae (Prokaryotes > Bacteria > Betaproteobacteria > Collimonas)
Derived from the reference map by orthology, which does not show that the pathway is active here.

## Reactions
- Anthranilate => Catechol. Anthranilate + Oxygen + NADH + H+ <=> Catechol + Ammonia + CO2 + NAD+ (R00823, EC 1.14.12.1). Catalysed by anthranilate 1,2-dioxygenase large subunit: ohbB (LT85_0142); anthranilate 1,2-dioxygenase small subunit: ohbA (LT85_0141); anthranilate 1,2-dioxygenase ferredoxin component: LT85_0140.
- Anthranilate => Catechol. Anthranilate + Oxygen + NADPH + H+ <=> Catechol + Ammonia + CO2 + NADP+ (R00825, EC 1.14.12.1). Catalysed by anthranilate 1,2-dioxygenase large subunit: ohbB; anthranilate 1,2-dioxygenase small subunit: ohbA; anthranilate 1,2-dioxygenase ferredoxin component: LT85_0140.
- Benzoyl phosphate => Benzoate. Benzoyl phosphate + H2O <=> Benzoate + Orthophosphate (R01421, EC 3.6.1.7). Catalysed by acylphosphatase: LT85_2572.
- 4-Hydroxyphenylglyoxylate => 4-Hydroxybenzaldehyde. 4-Hydroxyphenylglyoxylate <=> 4-Hydroxybenzaldehyde + CO2 (R02672, EC 4.1.1.7). Catalysed by benzoylformate decarboxylase: LT85_2582.
- alpha-Oxo-benzeneacetic acid => Benzaldehyde. alpha-Oxo-benzeneacetic acid <=> Benzaldehyde + CO2 (R01764, EC 4.1.1.7). Catalysed by benzoylformate decarboxylase: LT85_2582.
- Phenol => 4-Hydroxybenzoate. 4-Hydroxybenzoate <=> Phenol + CO2 (R01238, EC 4.1.1.61). Catalysed by flavin prenyltransferase: ubiX (LT85_4450).
- Crotonoyl-CoA => (S)-3-Hydroxybutanoyl-CoA. (S)-3-Hydroxybutanoyl-CoA <=> Crotonoyl-CoA + H2O (R03026, EC 4.2.1.17). Catalysed by enoyl-CoA hydratase: LT85_0779.
- Benzamide => Benzoate. Benzamide + H2O <=> Benzoate + Ammonia (R05590, EC 3.5.1.4). Catalysed by amidase: LT85_3584.
- 3-Hydroxyaminophenol <=> Aminohydroquinone (R06988, EC 5.4.4.3). Catalysed by 3-(hydroxyamino)phenol mutase: LT85_4055.
- 3-Hydroxyaminophenol <=> 4-Aminocatechol (R09284, EC 5.4.4.3). Catalysed by 3-(hydroxyamino)phenol mutase: LT85_4055.

## Compounds on the reference map, across all species
Catechol; Anthranilate; Phenol; 4-Hydroxybenzoate; Benzoate; 2,3-Dihydroxybenzoate; 3,4-Dihydroxybenzoate; Benzaldehyde; Aniline; p-Benzoquinone; Benzoyl-CoA; Hydroquinone; 4-Aminobenzoate; 3-Hydroxyanthranilate; 4-Hydroxybenzaldehyde; 4-Hydroxy-3-methoxy-benzaldehyde; 4-Nitrophenol; Crotonoyl-CoA; 1,2,3-Trihydroxybenzene; (S)-3-Hydroxybutanoyl-CoA; Gallate; o-Methoxyphenol; (R)-Mandelate; (S)-Mandelate; 2-Aminophenol; alpha-Oxo-benzeneacetic acid; Phloroglucinol; 2-Maleylacetate; 4-Nitrocatechol; Anthraniloyl-CoA; 4-Hydroxyaniline; Hydroxylaminobenzene; Phenolic phosphate; Benzene-1,2,4-triol; 4-Hydroxybenzoyl-CoA; (S)-4-Hydroxymandelate; 4-Nitrophenyl phosphate; 4-Hydroxyphenylglyoxylate; 2-Pyrone-4,6-dicarboxylate; 2-Aminomuconate semialdehyde; (1E)-4-Oxobut-1-ene-1,2,4-tricarboxylate; 4-Carboxy-2-hydroxymuconate semialdehyde; 2-Amino-5-oxocyclohex-1-enecarbonyl-CoA; 3-O-Methylgallate; Benzoyl phosphate; Vanillyl alcohol; 4-Aminobenzenesulfonate; Terephthalate; Parathion; Aminoparathion; Paraoxon; Diethylthiophosphoric acid; Diethylphosphoric acid; Vanillate; 4-Carboxy-4'-sulfoazobenzene; 4-Sulfocatechol; 3-Sulfomuconate; 4-Sulfolactone; Dihydrophloroglucinol; Nitrobenzene; Nitrosobenzene; 2-Hydroxy-1,4-benzoquinone; (R)-Mandelamide; 1,4-Cyclohexanedione; Benzonitrile; Benzamide; Syringic acid; 3-Nitrophenol; 3-Hydroxyaminophenol; Aminohydroquinone; Phenylboronic acid; o-Nitrobenzoate; o-Hydroxylaminobenzoate; Cyclopropanecarboxylate; Cyclopropanecarboxyl-CoA; 3-Hydroxy-5-oxohexanoate; 3-Hydroxy-5-oxohexanoyl-CoA; Thiobenzamide; Thiobenzamide S-oxide; Thiobenzamide S,S-dioxide; 5-Carboxyvanillic acid; 4-Carboxy-2-hydroxy-6-methoxy-6-oxohexa-2,4-dienoate; 5,5'-Dehydrodivanillate; 2,2',3-Trihydroxy-3'-methoxy-5,5'-dicarboxybiphenyl; 4-[2-(5-Carboxy-2-hydroxy-3-methoxyphenyl)-2-oxoethylidene]-2-hydroxy-2-pentenedioate; 4-Aminocatechol

The pathway described above: Aminobenzoate degradation - Collimonas arenae
KEGG pathway care00627
Class: Metabolism > Xenobiotics biodegradation and metabolism

## Related pathways
- Benzoate degradation; Tryptophan metabolism
